MapMan bin: RNA processing > RNA modification > tRNA-derived fragment biogenesis > T2-type RNase (RNS)
Species: Actinidia chinensis
Database: MapMan bin assignment (PLAZA 5.0)
Identifier: 16.5.11.1
Parent bin: RNA processing > RNA modification > tRNA-derived fragment biogenesis

Genes assigned to this bin (19):
- Actinidia04106
- Actinidia04107
- Actinidia06054
- Actinidia08376
- Actinidia14166
- Actinidia14168
- Actinidia18085
- Actinidia18086
- Actinidia18087
- Actinidia23127
- Actinidia23809
- Actinidia25576
- Actinidia25577
- Actinidia27871
- Actinidia27872
- Actinidia27874
- Actinidia33097
- Actinidia33200
- Actinidia33201
